MapMan bin: DNA damage response > base excision repair (BER) > apurinic/apyrimidinic (AP) endonuclease activities > AP-endonuclease (APE1)
Species: Utricularia gibba
Database: MapMan bin assignment (PLAZA 5.0)
Identifier: 14.5.10.1
Parent bin: DNA damage response > base excision repair (BER) > apurinic/apyrimidinic (AP) endonuclease activities

Genes assigned to this bin (1):
- unitig_32.g11163
